Citric Acid Cycle in Roseovarius lutimaris DSM 28463
Subsystem of EMBL GEMs Roseovarius lutimaris DSM 28463, a genome-scale metabolic model of Roseovarius lutimaris DSM 28463. It holds 10 reactions and 13 genes.
The model file names no subsystems; reactions are grouped by the subsystem or pathway that their identifiers have in BiGG, VMH, KEGG or MetaCyc, so a group may be only a fragment of its pathway.

1. Oxoglutarate dehydrogenase (dihydrolipoamide S-succinyltransferase) (AKGDb), EC 2.3.1.61
   CoA + S Succinyldihydrolipoamide => Succinyl-CoA + Dihydrolipoamide  (cytosol)
   Genes: WP_092841875.1

2. Succinyl-CoA synthetase (ADP-forming) (SUCOAS), EC 6.2.1.5
   ATP + CoA + Succinate <=> ADP + Phosphate + Succinyl-CoA  (cytosol)
   Genes: (WP_092834101.1 and WP_092834954.1) or (WP_092834954.1 and WP_092840538.1)

3. Fumarase (FUM), EC 4.2.1.2
   Fumarate + H2O <=> L-Malate  (cytosol)
   Genes: WP_092836960.1 or (WP_092842381.1 and WP_092842383.1)

4. Malate dehydrogenase (MDH), EC 1.1.1.37
   L-Malate + NAD+ <=> H+ + NADH + Oxaloacetate  (cytosol)
   Genes: WP_092839776.1

5. Citrate synthase (CS), EC 2.3.3.3
   Acetyl-CoA + H2O + Oxaloacetate => Citrate + CoA + H+  (cytosol)
   Genes: WP_092837092.1

6. Aconitase (ACONT), EC 4.2.1.3
   Citrate <=> Isocitrate  (cytosol)
   Genes: WP_092833134.1

7. Aconitase (half-reaction B, Isocitrate hydro-lyase) (ACONTb), EC 4.2.1.3
   Cis-Aconitate + H2O <=> Isocitrate  (cytosol)
   Genes: WP_092833134.1

8. Isocitrate dehydrogenase (NADP) (ICDHyr), EC 1.1.1.42
   Isocitrate + NADP+ <=> 2-Oxoglutarate + CO2 + NADPH  (cytosol)
   Genes: WP_092841140.1

9. 2-Oxogluterate dehydrogenase (AKGDH), EC 2.3.1.61
   2-Oxoglutarate + CoA + NAD+ => CO2 + NADH + Succinyl-CoA  (cytosol)
   Genes: WP_092836835.1 and WP_092841875.1 and WP_092841877.1

10. Aconitase (half-reaction A, Citrate hydro-lyase) (ACONTa), EC 4.2.1.3
   Citrate <=> Cis-Aconitate + H2O  (cytosol)
   Genes: WP_092833134.1